Phospholipid metabolism in Paludifilum halophilum

Class: Lipid metabolism. Proteins placed by automatic annotation (unreviewed entries).

Member: acyl phosphate:glycerol-3-phosphate acyltransferase (EC 2.3.1.275). Genes: plsY (CHM34_01655, A0A235BBP6)
  an acyl phosphate + sn-glycerol 3-phosphate = a 1-acyl-sn-glycero-3-phosphate + phosphate [RHEA:34075]
Member: phosphate acyltransferase (EC 2.3.1.274). Genes: plsX (CHM34_16245, A0A235B2E0)
  a fatty acyl-[ACP] + phosphate = an acyl phosphate + holo-[ACP] [RHEA:42292]
